Organism: Actibacterium EMB200-NS6, genome GCF_001305615.1 (Alphaproteobacteria); 35 of 67 orthologous groups of one pathway present.

- DusA, tRNA-dihydrouridine synthase (COG0042; EC 1.3.1.91): TQ29_RS07330 (WP_054538629.1, 337 aa), TQ29_RS09000 (WP_054538868.1, 327 aa)
- MiaA, tRNA A37 N6-isopentenylltransferase MiaA (COG0324; EC 2.5.1.75): TQ29_RS08515 (WP_054538802.1, 290 aa)
- MiaB, tRNA A37 methylthiotransferase MiaB (COG0621; EC 2.8.4.3): TQ29_RS02305 (WP_054537853.1, 457 aa), TQ29_RS03680 (WP_054538065.1, 441 aa), TQ29_RS17180 (WP_054540162.1, 420 aa)
- TsaB, tRNA A37 threonylcarbamoyladenosine modification protein TsaB (COG1214): TQ29_RS02555 (WP_054537889.1, 216 aa)
- TsaC, tRNA A37 threonylcarbamoyladenosine synthetase subunit TsaC/SUA5/YrdC (COG0009; EC 2.7.7.87): TQ29_RS15295 (WP_054539861.1, 323 aa)
- TsaD, tRNA A37 threonylcarbamoyltransferase TsaD (COG0533; EC 2.3.1.234): TQ29_RS00025 (WP_054537519.1, 365 aa)
- TsaE, tRNA A37 threonylcarbamoyladenosine biosynthesis protein TsaE (COG0802): TQ29_RS00085 (WP_054537529.1, 169 aa)
- TrmB, tRNA G46 N7-methylase TrmB (COG0220; EC 2.1.1.33): TQ29_RS03725 (WP_054538072.1, 237 aa)
- TrmD, tRNA G37 N-methylase TrmD (COG0336; EC 2.1.1.228): TQ29_RS14050 (WP_082386659.1, 278 aa)
- MnmA, tRNA U34 2-thiouridine synthase MnmA/TrmU, contains the PP-loop ATPase domain (COG0482; EC 2.8.1.13): TQ29_RS08580 (WP_037206595.1, 382 aa)
- MnmC, tRNA U34 5-methylaminomethyl-2-thiouridine-forming methyltransferase MnmC (COG4121; EC 2.1.1.61): TQ29_RS01585 (WP_054537759.1, 225 aa)
- MnmE, tRNA U34 5-carboxymethylaminomethyl modifying GTPase MnmE/TrmE (COG0486): TQ29_RS00190 (WP_054537547.1, 429 aa)
- MnmG, tRNA U34 5-carboxymethylaminomethyl modifying enzyme MnmG/GidA (COG0445): TQ29_RS00195 (WP_054537548.1, 621 aa)
- PcnB, tRNA nucleotidyltransferase/poly(A) polymerase (COG0617; EC 2.7.7.72): TQ29_RS00300 (WP_054540253.1, 364 aa)
- QueA, S-adenosylmethionine:tRNA-ribosyltransferase-isomerase (queuine synthetase) (COG0809; EC 2.4.99.17): TQ29_RS10855 (WP_054539168.1, 349 aa)
- QueFC, NADPH-dependent 7-cyano-7-deazaguanine reductase QueF, C-terminal domain (COG0780; EC 1.7.1.13): TQ29_RS03720 (WP_054538071.1, 154 aa)
- QueG, Epoxyqueuosine reductase QueG (queuosine biosynthesis) (COG1600; EC 1.17.99.6): TQ29_RS00650 (WP_054537613.1, 343 aa)
- SelU, tRNA 2-selenouridine synthase SelU, contains rhodanese domain (COG2603; EC 2.5.1.-): TQ29_RS13855 (WP_054539638.1, 354 aa)
- SpoU, tRNA G18 (ribose-2'-O)-methylase SpoU (COG0566; EC 2.1.1.34): TQ29_RS05830 (WP_054538393.1, 261 aa)
- TadA, tRNA(Arg) A34 adenosine deaminase TadA (COG0590; EC 3.5.4.33): TQ29_RS04640 (WP_054538213.1, 150 aa)
- RluF, tRNA(Tyr)-35 pseudouridylate synthase RluF (COG1187): TQ29_RS04635 (WP_054538212.1, 264 aa), TQ29_RS14805 (WP_054539782.1, 185 aa)
- Tgt, Queuine/archaeosine tRNA-ribosyltransferase (COG0343; EC 2.4.2.29): TQ29_RS11010 (WP_054539190.1, 376 aa)
- TilS, tRNA(Ile)-lysidine synthase TilS/MesJ or tRNA-C32 2-thiocytidine synthase TtcA (COG0037; EC 6.3.4.19;EC 2.8.1.-): TQ29_RS02170 (WP_037210839.1, 289 aa), TQ29_RS05295 (WP_082386535.1, 414 aa)
- Trm4, tRNA-C34 or C48 C5-methylase Trm4/Trm9 (COG0144; EC:2.1.1.229;EC 2.1.1.-): TQ29_RS09265 (WP_054538914.1, 390 aa), TQ29_RS16745 (WP_054540103.1, 426 aa)
- Trm7, tRNA-C32/G34 (ribose-2'-O)-methylase Trm7 (COG0293; EC 2.1.1.205): TQ29_RS07835 (WP_037205663.1, 240 aa)
- TrmA, tRNA/tmRNA/rRNA uracil-C5-methylase, TrmA/RlmC/RlmD family (COG2265; EC 2.1.1.35;EC 2.1.1.189;EC 2.1.1.190): TQ29_RS00315 (WP_054537567.1, 403 aa)
- TrmFO, Folate-dependent tRNA-U54 methylase TrmFO/GidA (COG1206; EC 2.1.1.74): TQ29_RS08620 (WP_054538816.1, 446 aa)
- TrmJ, tRNA-C32,U32 (ribose-2'-O)-methylase TrmJ or a related methyltransferase (COG0565; EC 2.1.1.200): TQ29_RS09450 (WP_037207501.1, 248 aa)
- Dcm, tRNA-C38 C5-methylase DNMT2/TRDMT1 (COG0270; EC 2.1.1.204): TQ29_RS20285 (WP_082386618.1, 360 aa), TQ29_RS20290 (WP_162231824.1, 445 aa)
- CmoM, tRNA-U34 5-carboxymethoxyuridine methylase CmoM (COG2227; EC:2.1.1.-): TQ29_RS00370 (WP_054537573.1, 248 aa), TQ29_RS01670 (WP_054537775.1, 198 aa), TQ29_RS02285 (WP_054537849.1, 245 aa), TQ29_RS03920 (WP_054538100.1, 198 aa), TQ29_RS07995 (WP_054538725.1, 401 aa), TQ29_RS09870 (WP_054539020.1, 414 aa), TQ29_RS11170 (WP_054539217.1, 218 aa)
- TapT, tRNA-U47 aminocarboxypropyltransferase TapT (COG1187; EC:2.5.1.25): TQ29_RS04635 (WP_054538212.1, 264 aa), TQ29_RS14805 (WP_054539782.1, 185 aa)
- TrmN6, tRNA1(Val) A37 N6-methylase TrmN6 (COG4123; EC 2.1.1.223): TQ29_RS05820 (WP_054538392.1, 233 aa), TQ29_RS15215 (WP_054539850.1, 255 aa)
- TrmR, tRNA 5-hydroxyU34 O-methylase TrmR/YrrM (COG4122; EC 2.1.1.-): TQ29_RS01375 (WP_054537729.1, 225 aa)
- TruA, tRNA-U38,U39,U40 pseudouridine synthase TruA (COG0101; EC 5.4.99.12): TQ29_RS05150 (WP_054538288.1, 256 aa)
- TruB, tRNA-U55 pseudouridine synthase TruB (COG0130; EC 5.4.99.25): TQ29_RS16770 (WP_054540106.1, 305 aa)
Not found in this genome: MiaE (COG4445), TcdA (COG1179), Bud32 (COG3642), Pcc1 (COG2892), Trm11 (COG1041), QueC (COG0603), QueD (COG0720), QueE (COG0602), CCA1 (COG1746), Cgi121 (COG1617), Gcd14 (COG2519), Pus10 (COG1258), SEN2 (COG1676), Tan1 (COG1818), Thg1 (COG4021), TiaS (COG1571), TmcA (COG1444), TmcAL (COG1323), Trl1 (COG5324), Trm5 (COG2520), CmoB (COG0500), TrmK (COG2384), TrmL (COG0219), TrmO (COG1720), TrmY (COG1901), Trm1 (COG1867), Trm10 (COG2419), Trm14 (COG0116), TruD (COG0585), Tyw1 (COG0731), Tyw3 (COG1590),  (COG2117)

Pathway or system: tRNA modification.
